Glutathione biosynthesis in Cyprinodon variegatus

Class: Sulfur metabolism. Proteins placed by automatic annotation (unreviewed entries).

Sub-pathway: glutathione from L-cysteine and L-glutamate
Step 1 of 2: glutamate--cysteine ligase (EC 6.3.2.2). Genes: ENSCVAG00000019620.1 (A0A3Q2DCJ3)
  L-cysteine + L-glutamate + ATP = gamma-L-glutamyl-L-cysteine + ADP + phosphate + H(+) [RHEA:13285]
Step 2 of 2: glutathione synthase (EC 6.3.2.3). Genes: ENSCVAG00000018389.1 (A0A3Q2ECY2)
  gamma-L-glutamyl-L-cysteine + glycine + ATP = glutathione + ADP + phosphate + H(+) [RHEA:13557]

Not placed at a step:
Other members. Genes: ENSCVAG00000000496.1 (A0A3Q2GNP9)
